23S rRNA modification in Geothrix oryzae Red222

Genome GCF_030295385.1 (Acidobacteriota); 6 of 12 orthologous groups present.

- RlmF, 23S rRNA A1618 N6-methylase RlmF (COG3129; EC 2.1.1.181): QUD34_RS02460 (WP_286355006.1, 331 aa)
  adenosine(1618) in 23S rRNA + S-adenosyl-L-methionine = N(6)-methyladenosine(1618) in 23S rRNA + S-adenosyl-L-homocysteine + H(+)
- RlmH, 23S rRNA pseudoU1915 N3-methylase RlmH (COG1576; EC 2.1.1.177): QUD34_RS00735 (WP_286354670.1, 152 aa)
  pseudouridine(1915) in 23S rRNA + S-adenosyl-L-methionine = N(3)-methylpseudouridine(1915) in 23S rRNA + S-adenosyl-L-homocysteine + H(+)
- RlmK, 23S rRNA G2069 N7-methylase RlmK or C1962 C5-methylase RlmI (COG1092; EC 2.1.1.264): QUD34_RS08820 (WP_286353325.1, 396 aa)
  guanosine(2069) in 23S rRNA + S-adenosyl-L-methionine = N(2)-methylguanosine(2069) in 23S rRNA + S-adenosyl-L-homocysteine + H(+)
- RlmN, 23S rRNA A2503 and tRNA A37 adenine C2-methylase RlmN (COG0820; EC 2.1.1.192): QUD34_RS02895 (WP_286355093.1, 358 aa), QUD34_RS13755 (WP_286354279.1, 409 aa)
  (1) adenosine(2503) in 23S rRNA + 2 reduced [2Fe-2S]-[ferredoxin] + 2 S-adenosyl-L-methionine = 2-methyladenosine(2503) in 23S rRNA + 5'-deoxyadenosine + L-methionine + 2 oxidized [2Fe-2S]-[ferredoxin] + S-adenosyl-L-homocysteine. (2) adenosine(37) in tRNA + 2 reduced [2Fe-2S]-[ferredoxin] + 2 S-adenosyl-L-methionine = 2-methyladenosine(37) in tRNA + 5'-deoxyadenosine + L-methionine + 2 oxidized [2Fe-2S]-[ferredoxin] + S-adenosyl-L-homocysteine
- RluA, 23S rRNA- or tRNA-specific pseudouridine synthase RluA (COG0564; EC 5.4.99.28;EC 5.4.99.29): QUD34_RS03990 (WP_286355307.1, 338 aa), QUD34_RS08865 (WP_286353334.1, 301 aa), QUD34_RS10065 (WP_286353569.1, 289 aa), QUD34_RS12765 (WP_286354092.1, 566 aa)
  uridine(32) in tRNA = pseudouridine(32) in tRNA; uridine(746) in 23S rRNA = pseudouridine(746) in 23S rRNA
- YhaM, 23S rRNA maturation 3'-5' exoribonuclease YhaM (COG3481): QUD34_RS02175 (WP_286354951.1, 328 aa)
Not found in this genome: RlmE (COG0293), RlmJ (COG2961), RlmL (COG0116), RlmM (COG2933), RlhA (COG0826), MrnC (COG1939)
